Gap junction - Egretta garzetta (little egret)
KEGG pathway egz04540
Organism: Egretta garzetta (little egret) (Eukaryotes > Animals > Birds > other Neoaves)
Genes are placed on KEGG's reference pathway by orthology. The organism may not use every step.
Only part of this genome's gene assignments is listed here.
Class: Cellular Processes > Cellular community - eukaryotes

[Interactions and regulation (reference wiring, genes placed by orthology)]
- LPAR1/104121830 [LPAR1] is linked to 1-Acyl-sn-glycerol 3-phosphate (relation type not given).
- LPAR1/104121830 [LPAR1] activates GNAI2/GNAI3/GNAI1.
- GNAI2/GNAI3/GNAI1 activates HRAS/KRAS/NRAS.
- HRAS/KRAS/NRAS activates RAF1.
- RAF1 activates MAP2K1/MAP2K2.
- MAP2K1/MAP2K2 activates MAPK1.
- MAPK1 inhibits GJA1/GJD2/104133942 [GJD2] by phosphorylation.
- GJA1/GJD2/104133942 [GJD2] binds GJA1/GJD2/104133942 [GJD2] and TJP1.
- GJA1 binds GJA1.
- EGF group (EGF, PDGFA, PDGFB, PDGFC, PDGFD) activates EGFR/PDGFRA/PDGFRB.
- EGFR/PDGFRA/PDGFRB activates GRB2 and SRC.
- GRB2 activates SOS1/SOS2.
- SOS1/SOS2 activates HRAS/KRAS/NRAS.
- SRC activates MAP3K2.
- SRC acts indirectly on GJA1/GJD2/104133942 [GJD2].
- MAP3K2 activates MAP2K5.
- CSNK1D activates GJA1 by phosphorylation.
- GJA1 binds TUBA4A group (TUBA4A, 104122004 [TUBA], 104122297 [TUBA], 104124941 [TUBA], 104134378 [TUBA], 104134393 [TUBA], 104134810 [TUBA], 104134829 [TUBA], 118452973 [TUBA]) and TUBB4B/104127694 [TUBB].
- ADRB1 is linked to L-Noradrenaline (relation type not given).
- ADRB1 activates GNAS.
- GNAS activates ADCY1 group (ADCY1, ADCY2, ADCY3, ADCY5, ADCY7, ADCY8, ADCY9).
- ADCY1 group is linked to PRKACB via 3',5'-Cyclic AMP.
- PRKACB acts indirectly on GJA1/GJD2/104133942 [GJD2].
- CDK1 inhibits GJA1/GJD2/104133942 [GJD2] by phosphorylation.
- DRD1 is linked to Dopamine (relation type not given).
- DRD1 activates GNAS.
- DRD2 is linked to Dopamine (relation type not given).
- DRD2 activates GNAI2/GNAI3/GNAI1.
- GNAI2/GNAI3/GNAI1 inhibits ADCY1 group.
- HTR2B/HTR2C/HTR2A is linked to Serotonin (relation type not given).
- HTR2B/HTR2C/HTR2A activates 104124721 [GNAQ]/104124382 [GNA11].
- 104124721 [GNAQ]/104124382 [GNA11] activates PLCB2/PLCB4/PLCB1.
- PLCB2/PLCB4/PLCB1 is linked to PRKCA/PRKCB via Diacylglycerol.
- PLCB2/PLCB4/PLCB1 is linked to ITPR1/ITPR2/ITPR3 via D-myo-Inositol 1,4,5-trisphosphate.
- PRKCA/PRKCB acts indirectly on GJA1/GJD2/104133942 [GJD2].
- ITPR1/ITPR2/ITPR3 is linked to PRKCA/PRKCB via Calcium cation.
- GRM1/GRM5 is linked to L-Glutamate (relation type not given).
- GRM1/GRM5 activates 104124721 [GNAQ]/104124382 [GNA11].
- GUCY1A1 group (GUCY1A1, GUCY1A2, GUCY1B1, 104135463 [GUCY1B]) is linked to PRKG1/PRKG2 via 3',5'-Cyclic GMP.
- GUCY1A1 group is linked to Nitric oxide (relation type not given).
- PRKG1/PRKG2 acts indirectly on GJA1/GJD2/104133942 [GJD2].

[Genes]
- CDK1 (104124647): cyclin-dependent kinase 1 isoform X1 [K02087; EC 2.7.11.22, 2.7.11.23]
- PRKCA (104129413): protein kinase C alpha type [K02677; EC 2.7.11.13]
- HRAS (104123569): GTPase HRas [K02833]
- SOS1 (104127966): son of sevenless homolog 1 [K03099]
- SOS2 (104135007): son of sevenless homolog 2 [K03099]
- ADRB1 (104123630): adrenergic receptor beta-1 [K04141]
- DRD1 (104133667): dopamine receptor D1 [K04144]
- DRD2 (104125904): dopamine receptor D2 [K04145]
- HTR2B (104123366): 5-hydroxytryptamine receptor 2 [K04157]
- HTR2C (104124263): 5-hydroxytryptamine receptor 2 [K04157]
- HTR2A (104131599): 5-hydroxytryptamine receptor 2 [K04157]
- 104121830: lysophosphatidic acid receptor 1 [K04289]
- LPAR1 (104123052): lysophosphatidic acid receptor 1 [K04289]
- PRKACB (104122904): cAMP-dependent protein kinase catalytic subunit beta isoform X1 [K04345; EC 2.7.11.11]
- EGF (104135535): pro-epidermal growth factor [K04357]
- PDGFA (104128975): platelet-derived growth factor subunit A [K04359]
- EGFR (104131586): LOW QUALITY PROTEIN: epidermal growth factor receptor [K04361; EC 2.7.10.1]
- PDGFRA (104129386): platelet-derived growth factor receptor alpha [K04363; EC 2.7.10.1]
- GRB2 (104125396): growth factor receptor-bound protein 2 isoform X1 [K04364]
- RAF1 (104124306): RAF proto-oncogene serine/threonine-protein kinase [K04366; EC 2.7.11.1]
- MAP2K1 (104133527): dual specificity mitogen-activated protein kinase kinase 1 [K04368; EC 2.7.12.2]
- MAP2K2 (104124397): dual specificity mitogen-activated protein kinase kinase 2 [K04369; EC 2.7.12.2]
- MAPK1 (104127223): mitogen-activated protein kinase 1 [K04371; EC 2.7.11.24]
- MAP3K2 (104133722): mitogen-activated protein kinase kinase kinase 2 [K04420; EC 2.7.11.25]
- MAP2K5 (104125237): dual specificity mitogen-activated protein kinase kinase 5 [K04463; EC 2.7.12.2]
- GRM1 (104133563): metabotropic glutamate receptor 1 [K04603]
- GRM5 (104128833): metabotropic glutamate receptor 5 [K04604]
- GNAI2 (104126738): guanine nucleotide-binding protein G(i) subunit alpha-2 [K04630]
- GNAI3 (104127759): guanine nucleotide-binding protein G(k) subunit alpha [K04630]
- GNAI1 (104132374): guanine nucleotide-binding protein G(i) subunit alpha-1 [K04630]
- GNAS (104130645): guanine nucleotide-binding protein G(s) subunit alpha [K04632]
- 104124721: guanine nucleotide-binding protein G(q) subunit alpha [K04634]
- 104124382: guanine nucleotide-binding protein subunit alpha-11 [K04635]
- ITPR1 (104132649): LOW QUALITY PROTEIN: inositol 1,4,5-trisphosphate receptor type 1 [K04958]
- ITPR2 (104135140): inositol 1,4,5-trisphosphate receptor type 2 [K04959]
- ITPR3 (104125774): LOW QUALITY PROTEIN: inositol 1,4,5-trisphosphate receptor type 3 [K04960]
- PDGFRB (104123312): platelet-derived growth factor receptor beta [K05089; EC 2.7.10.1]
- PDGFC (104124151): platelet-derived growth factor C [K05450]
- PDGFD (104133608): platelet-derived growth factor D [K05450]
- TJP1 (104130878): tight junction protein 1 [K05701]
- SRC (104132176): proto-oncogene tyrosine-protein kinase Src [K05704; EC 2.7.10.2]
- PLCB2 (104131359): 1-phosphatidylinositol 4,5-bisphosphate phosphodiesterase beta-2 [K05858; EC 3.1.4.11]
- PLCB4 (104132995): 1-phosphatidylinositol 4,5-bisphosphate phosphodiesterase beta-4 isoform X1 [K05858; EC 3.1.4.11]
- PLCB1 (104133001): 1-phosphatidylinositol 4,5-bisphosphate phosphodiesterase beta-1 [K05858; EC 3.1.4.11]
- GJA1 (104132000): gap junction alpha-1 protein [K07372]
- GJD2 (104126476): gap junction delta-2 protein [K07373]
- 104133942: gap junction delta-2 protein [K07373]
- 104122004: tubulin alpha-8 chain isoform X1 [K07374]
- 104122297: tubulin alpha-3 chain [K07374]
- 104124941: tubulin alpha-8 chain-like [K07374]
- TUBA4A (104132418): LOW QUALITY PROTEIN: tubulin alpha-4A chain [K07374]
- 104134378: tubulin alpha-8 chain-like [K07374]
- 104134393: tubulin alpha-8 chain-like [K07374]
- 104134810: tubulin alpha-1 chain-like [K07374]
- 104134829: LOW QUALITY PROTEIN: tubulin alpha-1D chain-like [K07374]
- 118452973: tubulin alpha-5 chain-like [K07374]
- TUBB4B (104124042): tubulin beta-4B chain [K07375]
- 104127694: tubulin beta chain [K07375]
- PRKG1 (104125151): cGMP-dependent protein kinase 1 [K07376; EC 2.7.11.12]
- KRAS (104135137): GTPase KRas isoform X1 [K07827]
- NRAS (104126779): GTPase NRas [K07828]
- ADCY1 (104125965): adenylate cyclase type 1 [K08041; EC 4.6.1.1]
- ADCY2 (104126191): adenylate cyclase type 2 [K08042; EC 4.6.1.1]
- ADCY3 (104132021): adenylate cyclase type 3 [K08043; EC 4.6.1.1]
- ADCY5 (104128107): adenylate cyclase type 5 [K08045; EC 4.6.1.1]
- ADCY7 (104125176): adenylate cyclase type 7 isoform X1 [K08047; EC 4.6.1.1]
- ADCY8 (104134444): adenylate cyclase type 8 [K08048; EC 4.6.1.1]
- ADCY9 (104121973): adenylate cyclase type 9 [K08049; EC 4.6.1.1]
- CSNK1D (104131130): casein kinase I isoform delta [K08959; EC 2.7.11.1]
- GUCY1A1 (104124168): guanylate cyclase soluble subunit alpha-1 [K12318; EC 4.6.1.2]
- GUCY1A2 (104130062): LOW QUALITY PROTEIN: guanylate cyclase soluble subunit alpha-2 [K12318; EC 4.6.1.2]
- GUCY1B1 (104124167): guanylate cyclase soluble subunit beta-1 [K12319; EC 4.6.1.2]
- 104135463: guanylate cyclase soluble subunit beta-2-like [K12319; EC 4.6.1.2]
- PDGFB (104134236): platelet-derived growth factor subunit B [K17386]
- PRKG2 (104133983): cGMP-dependent protein kinase 2 isoform X1 [K19477; EC 2.7.11.12]
- PRKCB (104134542): protein kinase C beta type [K19662; EC 2.7.11.13]
